Target: Myh4
Organism: Mus musculus (translated from human by orthology)
Evidence: text mining, prediction, high-throughput screens or automatic expansion of pathway diagrams; not curated as such by hand
Identifier: Q5SX39
Protein name: Myosin-4

Text-mined or predicted regulation:
1. Nfatc1 represses transcription of Myh4 [ExTRI, GEREDB; PMID 15247427]
2. Transcription factors without a cited paper, each regulates transcription of Myh4: Cebpa, Ctcf, Hnf4a [PAZAR, DoRothEA confidence D]; Tcf4 [ReMap, DoRothEA confidence D]